Target: Casp1
Organism: Mus musculus (translated from human by orthology)
Identifier: P29452
Protein name: Caspase-1

Regulation collected from pathway and interaction resources:
1. Pycard (Apoptosis-associated speck-like protein containing a CARD) activates Casp1 [HINT, HPRD, InnateDB, IntAct, KEGG, Lit-BM-17, SPIKE, Wang; PMID 11967258, 14634131, 16585594, 19337385, 21385879, 24630722, 25605870, 31421660, 33420033, 34589402, 12019269, 12191486, 24803432, 26121674]
2. Ripk2 (Receptor-interacting serine/threonine-protein kinase 2) acts on Casp1 [DOMINO, HINT, HPRD, InnateDB, Macrophage, PhosphoPoint, SPIKE; PMID 9705938, 11051551, 11536016, 14634131, 15039421, 16585594, 10329646, 12459189]
3. Nlrp1a (NACHT, LRR and PYD domains-containing protein 1a) activates Casp1 [HINT, HPRD, InnateDB, IntAct, Macrophage, Wang; PMID 17418785, 18511561, 15107016, 21252346, 12191486]
4. Nlrp1b (NACHT, LRR and PYD domains-containing protein 1b allele 3) activates Casp1 [HINT, HPRD, InnateDB, IntAct, Macrophage, Wang; PMID 17418785, 18511561, 15107016, 21252346, 12191486]
5. Nlrp1b (NACHT, LRR and PYD domains-containing protein 1b allele 2) activates Casp1 [HINT, HPRD, InnateDB, IntAct, Macrophage, Wang; PMID 17418785, 18511561, 15107016, 21252346, 12191486]
6. Nlrp1b (NACHT, LRR and PYD domains-containing protein 1b allele 4) activates Casp1 [HINT, HPRD, InnateDB, IntAct, Macrophage, Wang; PMID 17418785, 18511561, 15107016, 21252346, 12191486]
7. Nlrp1b (NACHT, LRR and PYD domains-containing protein 1b allele 1) activates Casp1 [HINT, HPRD, InnateDB, IntAct, Macrophage, Wang; PMID 17418785, 18511561, 15107016, 21252346, 12191486]
8. Nlrp1b (NACHT, LRR and PYD domains-containing protein 1b allele 5) activates Casp1 [HINT, HPRD, InnateDB, IntAct, Macrophage, Wang; PMID 17418785, 18511561, 15107016, 21252346, 12191486]
9. Cop1 (E3 ubiquitin-protein ligase COP1) inhibits Casp1 [KEGG, Macrophage; PMID 11051551, 11432859, 11536016, 15383541]
10. Pak1 activates Casp1 [HPRD, HPRD-phos, InnateDB, PhosphoPoint, PhosphoSite, REACH, Sparser, Wang, iPTMnet; PMID 15561713, 30349539, 33453207, 33627128]
11. Casp4 (Caspase-4) activates Casp1 [Macrophage, Wang; PMID 12843244, 9039262, 9491891]
12. Nod1 (Nucleotide-binding oligomerization domain-containing protein 1) activates Casp1 [HPRD, Macrophage, Wang; PMID 10329646, 12459189, 9705938]
13. Stat1 activates Casp1 [SPIKE, Wang; PMID 17085014, 17339457]
14. Casp12 (Caspase-12) inhibits Casp1 [KEGG, Macrophage; PMID 16625199]
15. Cdk11b (Cyclin-dependent kinase 11B) acts on Casp1 [HPRD, PhosphoPoint; PMID 9632733]
16. Egfr (Epidermal growth factor receptor) acts on Casp1 [HPRD, InnateDB, PhosphoPoint; PMID 11226410]
17. Myc (Myc proto-oncogene protein) inhibits Casp1 [SPIKE; PMID 17093053]
18. Rnf31 (E3 ubiquitin-protein ligase RNF31) activates Casp1 [SIGNOR; PMID 32122970]
19. Serpinb9 inhibits Casp1 [Macrophage, SPIKE; PMID 10477277]
20. Serpinb9b inhibits Casp1 [Macrophage, SPIKE; PMID 10477277]
21. Serpinb9d inhibits Casp1 [Macrophage, SPIKE; PMID 10477277]
22. Tp53 (Cellular tumor antigen p53) activates Casp1 [SPIKE, Wang; PMID 18431400]
23. Signalling regulators without a cited paper, each activates Casp1: Casp8, Ces2c, Ces2e, Ces2h [KEGG]; Cycs, Mapk8 [Cui2007, Wang]; Lep, Nlrp6, Txlng [Wang]; Rac2 [KEGG-MEDICUS]
24. Tp53 (Cellular tumor antigen p53) induces transcription of Casp1 [DoRothEA-A, DoRothEA-reviews, ExTRI, HTRI, HTRIdb, IntAct, JASPAR, RegNetwork, TFactS, TRED, TRRUST, DoRothEA confidence A; PMID 11278253, 12459463, 15580302, 16135520, 21943362]
25. Ets1 (Protein C-ets-1) induces transcription of Casp1 [ExTRI, NTNU.Curated, TRRUST, DoRothEA confidence D; PMID 16103071]
26. Binding partners, no direction known: Atxn3 [HPRD, SPIKE; PMID 9535906, 16713569]; Casp1 [DIP, HINT, HPRD, InnateDB, Lit-BM-17; PMID 27043298, 14634131, 15296730, 16274992, 16511067, 16682620, 18590738, 19117953, 20656488, 29648825, 29891674, 32109412, 32553275, 33420033, 8035875, 8700869, 9190289, 9987822, 12459189, 7721861, 11051551, 11432859, 24630722]; Nlrp3 [InnateDB, Macrophage; PMID 15030775, 16037825, 21385879, 11821383, 15190255, 16407888, 17382568, 17470531]; Nod2 [HINT, InnateDB; PMID 15107016, 18511561]; Pla2g4a [HPRD, InnateDB; PMID 9875225]; Vac14 [HuRI, IntAct; PMID 25416956, 29892012]